DNA replication - Pseudomonas brassicacearum subsp. brassicacearum NFM421
KEGG pathway pba03030
Organism: Pseudomonas brassicacearum subsp. brassicacearum NFM421 (Prokaryotes > Bacteria > other Gammaproteobacteria > Pseudomonas)
Projected from a reference pathway through KEGG orthologs, so not all of it need apply to this organism.
Class: Genetic Information Processing > Replication and repair

## Genes
* PSEBR_a3283: DNA polymerase III subunit epsilon [K02342; EC 2.7.7.7]
* PSEBR_a5192: putative DNA polymerase [K02342; EC 2.7.7.7]
* PSEBR_a4924: Putative exonuclease [K02342; EC 2.7.7.7]
* PSEBR_a1080: DNA polymerase III alpha subunit [K02337; EC 2.7.7.7]
* PSEBR_a1712: DNA-directed DNA polymerase (DNA polymerase III, tau subunit) [K02343; EC 2.7.7.7]
* PSEBR_a4045: DNA polymerase III, subunit delta [K02341; EC 2.7.7.7]
* PSEBR_a4953: putative DNA polymerase III, delta subunit [K02340; EC 2.7.7.7]
* PSEBR_a4560: Putative DNA polymerase III, chi subunit [K02339; EC 2.7.7.7]
* PSEBR_a2: DNA polymerase III subunit beta [K02338; EC 2.7.7.7]
* PSEBR_a554: Replicative DNA helicase [K02314; EC 5.6.2.3]
* PSEBR_a5150: DNA primase [K02316; EC 2.7.7.101]
* PSEBR_c2g43: putative single-strand binding protein [K03111]
* PSEBR_a5067: putative single-strand binding protein [K03111]
* PSEBR_a3284: ribonuclease HI [K03469; EC 3.1.26.4]
* PSEBR_a1079: ribonuclease HII [K03470; EC 3.1.26.4]
* PSEBR_a40: DNA polymerase I [K02335; EC 2.7.7.7]
* PSEBR_a1707: DNA ligase (NAD(+)) [K01972; EC 6.5.1.2]
* PSEBR_a5274: putative exported DNA-ligase [K01972; EC 6.5.1.2]
